superpathway of thiamine diphosphate biosynthesis III (eukaryotes)

Organism: Physcomitrella patens
Source: MossCyc enzyme list, placed on PMN pathways by enzyme name (computationally predicted pathway/genome database)

Reactions in order:
[4-amino-2-methyl-5-diphosphomethylpyrimidine biosynthesis]
1. S-adenosyl-L-methionine + 5-amino-1-(5-phospho-β-D-ribosyl)imidazole => 4-amino-2-methyl-5-(phosphooxymethyl)pyrimidine + 5'-deoxyadenosine + L-methionine + formate + carbon monoxide + 3 H+ (EC 4.1.99.17; PYRIMSYN1-RXN)
   enzyme: phosphomethylpyrimidine synthase, encoded by Pp3c25_5720, Pp3c16_8630
2. 4-amino-2-methyl-5-(phosphooxymethyl)pyrimidine + ATP => 4-amino-2-methyl-5-(diphosphooxymethyl)pyrimidine + ADP (EC 2.7.4.7; PYRIMSYN3-RXN)
   enzyme: phosphomethylpyrimidine kinase, encoded by Pp3c1_39340
[thiazole biosynthesis III (eukaryotes)]
3. glycine + a [protein]-L-cysteine + NAD+ => 2-carboxylate-4-methyl-5-beta-(ethyl adenosine 5-diphosphate) thiazole + nicotinamide + a [protein]-2-aminoprop-2-enoate + 3 H2O + 2 H+ (EC 2.4.2.60; RXNQT-4300)
   enzyme: thiazole synthase (eucaryotic), encoded by Pp3c23_6580, Pp3c23_6510, Pp3c23_6600, Pp3c8_11240, Pp3c24_10800
4. 2-carboxylate-4-methyl-5-beta-(ethyl adenosine 5-diphosphate) thiazole + H2O => AMP + 4-methyl-5-(2-phosphooxyethyl)thiazole + CO2 + H+ (RXNQT-4301)
   enzyme: 4-methyl-5-(2-phosphonooxyethyl)thiazole synthase, encoded by Pp3c23_6580, Pp3c23_6510, Pp3c23_6600, Pp3c8_11240, Pp3c24_10800
[thiamine diphosphate biosynthesis IV (eukaryotes)]
5. 4-methyl-5-(2-phosphooxyethyl)thiazole + 4-amino-2-methyl-5-(diphosphooxymethyl)pyrimidine + H+ => thiamine phosphate + diphosphate (EC 2.5.1.3; THI-P-SYN-RXN)
   enzyme: thiamine phosphate synthase, encoded by Pp3c2_25680, Pp3c1_39340, Pp3c1_31360
6. thiamine phosphate + H2O => thiamine + phosphate (EC 3.1.3.100; RXNQT-4191)
   no enzyme is linked to this step in the database
7. thiamine + ATP => H+ + thiamine diphosphate + AMP (EC 2.7.6.2; THIAMIN-PYROPHOSPHOKINASE-RXN)
   enzyme: thiamine pyrophosphokinase, encoded by Pp3c26_15150, Pp3c4_27720, Pp3c12_9090, Pp3c3_27400, Pp3c6_16000

Genes (15): Pp3c25_5720, Pp3c16_8630, Pp3c1_39340, Pp3c23_6580, Pp3c23_6510, Pp3c23_6600, Pp3c8_11240, Pp3c24_10800, Pp3c2_25680, Pp3c1_31360, Pp3c26_15150, Pp3c4_27720, Pp3c12_9090, Pp3c3_27400, Pp3c6_16000

Identifier: THISYNARA-PWY
Synonyms: vitamin B1 biosynthesis IV (eukaryotes); thiamine diphosphate biosynthesis (plants)
Pathway class: Thiamine Biosynthesis
Sub-pathways: thiazole biosynthesis III (eukaryotes); thiamine diphosphate biosynthesis IV (eukaryotes); 4-amino-2-methyl-5-diphosphomethylpyrimidine biosynthesis
Evidence in the reference record: computational

Summary (from the reference record of this pathway):
General Background Thiamine diphosphate, also known as vitamin B1, is known to play a fundamental role in energy metabolism. It is an essential cofactor for a variety of enzymes such as transketolase, pyruvate dehydrogenase, pyruvate decarboxylase, and α-ketoglutarate dehydrogenase [PMID 15326535]. Its discovery followed from the original early research on the anti-beriberi factor found in rice bran. Beriberi, a neurological disease, was particularly prevalent in Asia, where the refining of rice resulted in the removal of the thiamine-containing husk. Thiamine is synthesized de novo by microorganisms, plants and some lower eukaryotes (e.g. Plasmodium), but not by higher eukaryotes, which must obtain it through their diet. About This Pathway The thiamine biosynthesis pathway illustrated here has been most extensively studied in the yeast Saccharomyces cerevisiae and the plant Arabidopsis thaliana col. Thiamine phosphate is formed by the coupling of two moieties, the pyrimidine 4-amino-2-methyl-5-(diphosphomethyl)pyrimidine and the thiazole 4-methyl-5-(2-phosphooxyethyl)thiazole, which are produced by two different pathways. In eukaryotes thiamine phosphate is first dephosphorylated intothiamine, which is diphosphorylated to thiamine diphosphate, the activive form of thiamine. The occurrence of thiamine triphosphate in plants has also been demonstrated; however the physiological function of that compound remains to be shown [PMID 12943234]. While many of the enzymes involved in eukaryotic thiamine biosynthesis have been identified, most of the enzymes have not been extensively characterized at a biochemical level. Moreover, several steps in the pathway require further clarification. For example, the source of the sulfur in thiazole has not been identified, and the gene encoding the putative TMP phosphatase has not been discovered. The subcellular compartmentalization of thiamine biosynthesis is also a subject of on-going investigation. The Arabidopsis proteins TH1, ThiC, and TH1 all localize to the chloroplasts [PMID 18048325, 18332905, 17174261, 11575719], but THI1 can also localize to the mitochondria [PMID 11575719]. The downstream TPK1 and TPK2 enzymes are both cytosolic in Arabidopsis [PMID 17611796], suggesting that intermediates in the vitamin B1 biosynthesis pathway may need to be transported out of organelles for thiamine diphosphate synthesis to be completed. In addition, because TPP is used as a cofactor for enzymes present in different organelles, TPP transporters likely exist as well [PMID 17611796].
